Clusters of the STRING functional association network
Organism: Roseibium album
Each line gives the genes, then the name.

ilvE_2, ilvE_3, ilvD, leuA_2, araC_3, dat -> Valine metabolic process, and 2-isopropylmalate synthase activity
metZ, metK_1, mdeA_1, metX_1, CTQ71896.1, cysK1, cysE_2, metX_2, metC_1, metB, cysS, CTQ78628.1, mdeA_3, metK_2, ahcY, mmuM, sbnA, metC_2, cysM, CTQ80693.1 -> Mixed, incl. Cys/Met metabolism, pyridoxal phosphate-dependent enzyme, and Cysteine biosynthetic process from serine
metZ, metK_1, mdeA_1, cysK1, cysE_2, metC_1, cysS, metK_2, ahcY, mmuM, sbnA, metC_2, cysM, CTQ80693.1 -> Cysteine metabolic process, and S-adenosylmethionine synthetase
metZ, cysK1, metC_1, sbnA, metC_2 -> Cys/Met metabolism, pyridoxal phosphate-dependent enzyme, and Cysteine synthase activity
metK_1, mdeA_1, metK_2, ahcY, CTQ80693.1 -> S-adenosylmethionine synthetase, and UROD/MetE-like superfamily
metX_1, CTQ71896.1, metX_2, metB, CTQ78628.1, mdeA_3 -> Homoserine O-acetyltransferase activity, and Cys/Met metabolism, pyridoxal phosphate-dependent enzyme
hisG, hisS_1, hisS_2, suhB_1, hisD_1, suhB_2, hisN_1, suhB_3, hisN_2, hisB, CTQ72353.1, hisH1, CTQ72361.1, hisA, hisF, hisE, coaA, hisI, hpsN_1, suhB_5, hisD_2, hisC -> Histidine biosynthetic process, and Inositol monophosphatase-like
hisG, hisS_1, hisS_2, hisD_1, hisB, hisH1, hisA, hisF, hisE, hisI, hpsN_1, hisD_2, hisC -> Histidine biosynthetic process
hisB, hisH1, hisA, hisF, hisE, hisI -> Histidine biosynthesis
suhB_1, suhB_2, hisN_1, suhB_3, hisN_2 -> Inositol monophosphatase-like
CTQ63985.1, purD, lhyD, pcaB_1, pyrD, CTQ66874.1, CTQ66877.1, CTQ66880.1, CTQ66884.1, purA, purE, purK, CTQ69956.1, xanP, CTQ70653.1, CTQ71582.1, amaB_1, hpt, purH, pyrF, CTQ73206.1, mgtE, hrp1, gpt, allC, purB, purC, purS, purQ, purL, yfkN_3, CTQ76819.1, carA, carB, CTQ76936.1, apt, mtnP, pyrB, pyrC, purM, purN, purF_2, pyrE, CTQ79827.1, pyrG, mazG, dht, amaB_2, guaA, guaB, surE, preT_2, preA -> Ribonucleoside monophosphate metabolic process, and Pyrimidine nucleotide metabolic process
CTQ63985.1, purD, lhyD, pcaB_1, pyrD, purA, purE, purK, CTQ69956.1, xanP, CTQ71582.1, amaB_1, hpt, purH, pyrF, hrp1, gpt, allC, purB, purC, purS, purQ, purL, yfkN_3, carA, carB, CTQ76936.1, apt, mtnP, pyrB, pyrC, purM, purN, purF_2, pyrE, CTQ79827.1, pyrG, mazG, dht, amaB_2, guaA, guaB, surE, preT_2, preA -> Ribonucleoside monophosphate metabolic process, and Amidase, carbamoylase-type
CTQ63985.1, purD, pcaB_1, purA, purE, purK, CTQ71582.1, hpt, purH, hrp1, gpt, purB, purC, purS, purQ, purL, yfkN_3, apt, mtnP, purM, purN, purF_2, CTQ79827.1, pyrG, mazG, guaA, guaB, surE -> Purine nucleoside monophosphate biosynthetic process, and Glutamine amidotransferase
CTQ63985.1, CTQ71582.1, hpt, gpt, yfkN_3, apt, mtnP, CTQ79827.1, guaA, guaB, surE -> Mixed, incl. Purine salvage, and GMP biosynthesis
hpt, gpt, guaA, guaB, surE -> GMP biosynthetic process
purD, purE, purK, purH, purC, purS, purQ, purL, purM, purN, purF_2 -> De novo IMP biosynthetic process
CTQ70954.1, Dml_2, citB, mii, CTQ79916.1 -> Propionate metabolic process, and Oxaloacetate decarboxylase activity
purD, purS, purQ, purL, purM, purF_2 -> De novo IMP biosynthetic process
lhyD, pyrD, xanP, amaB_1, pyrF, carA, carB, CTQ76936.1, pyrB, pyrC, pyrE, dht, amaB_2, preT_2, preA -> Pyrimidine nucleotide biosynthetic process, and Amidase, carbamoylase-type
lhyD, pyrD, xanP, pyrF, carA, carB, CTQ76936.1, pyrB, pyrC, pyrE -> Pyrimidine biosynthesis, and Pyrimidine nucleotide biosynthetic process
lhyD, carA, carB, pyrB, pyrC -> Pyrimidine biosynthesis
amaB_1, dht, amaB_2, preT_2, preA -> Amidase, carbamoylase-type, and Dihydroorotate dehydrogenase
asnB, CTQ66438.1, CTQ66441.1, CTQ66444.1, CTQ66447.1, CTQ66450.1, gatB, gatA_1, mdlY, nylA, atzE, gatC, gatA_2, CTQ78514.1, gatA_3 -> Mixed, incl. Amidase, and Nitrile hydratase activity
asnB, gatB, gatA_1, mdlY, nylA, atzE, gatC, gatA_2, CTQ78514.1, gatA_3 -> Amidase, and asparaginyl-tRNA synthase (glutamine-hydrolyzing) activity
gatB, nylA, atzE, gatC, gatA_2 -> glutaminyl-tRNA synthase (glutamine-hydrolyzing) activity, and Amidase
CTQ66438.1, CTQ66441.1, CTQ66444.1, CTQ66447.1, CTQ66450.1 -> Nitrile hydratase activity, and Nitrile hydratase beta subunit
ribF, rluB, rsmD, CTQ64329.1, CTQ64332.1, smc, nadA, nadB, nadC, ribBA, yigZ, CTQ65112.1, yfkN_1, pntB, pntA, CTQ67790.1, folK, folP_1, coaE, dut, coaBC, ppnK, folE, cinA, tdk, cobB_1, gmk, CTQ78344.1, mltG, der, ribH2, nadE, ribH1, ribE, ribD, nrdR, CTQ79221.1, CTQ79224.1, CTQ79226.1, CTQ79228.1, cmk, CTQ79477.1, CTQ79479.1, panC, panB_1, nadD, CTQ79826.1, pncC, tmk, coaD, scpB, scpA_2, folB, folP_2, nrdJ -> Mixed, incl. Riboflavin metabolic process, and Pyridine nucleotide biosynthetic process
acuI, ald_1, garR_1, araE, mmsA -> 3-hydroxyisobutyrate dehydrogenase activity, and beta-Alanine metabolism
ribF, nadA, nadB, nadC, ribBA, pntB, pntA, folK, folP_1, ppnK, folE, cinA, cobB_1, ribH2, nadE, ribH1, ribE, ribD, nrdR, CTQ79221.1, CTQ79224.1, CTQ79226.1, CTQ79228.1, CTQ79477.1, CTQ79479.1, panC, panB_1, nadD, CTQ79826.1, pncC, folB, folP_2 -> Mixed, incl. Riboflavin metabolic process, and Pyridine nucleotide biosynthetic process
ribF, ribBA, folK, folP_1, folE, ribH2, ribH1, ribE, ribD, nrdR, CTQ79826.1, folB, folP_2 -> Riboflavin metabolic process, and Tetrahydrofolate biosynthetic process
ribBA, ribH2, ribH1, ribE, ribD -> Riboflavin biosynthesis
folK, folP_1, folE, folB, folP_2 -> Tetrahydrofolate biosynthetic process
nadA, nadB, nadC, pntB, pntA, ppnK, cinA, cobB_1, nadE, nadD, pncC -> Pyridine nucleotide biosynthetic process, and Export across plasma membrane
pntB, pntA, ppnK, cobB_1, nadE, nadD -> Nicotinamide nucleotide biosynthetic process, and Export across plasma membrane
nadA, nadB, nadC, cinA, pncC -> Pyridine nucleotide biosynthetic process
rluB, rsmD, CTQ64329.1, CTQ64332.1, smc, yigZ, CTQ65112.1, yfkN_1, CTQ67790.1, coaE, dut, coaBC, tdk, gmk, CTQ78344.1, mltG, der, cmk, tmk, coaD, scpB, scpA_2, nrdJ -> Mixed, incl. Nucleobase-containing compound kinase activity, and Coenzyme A metabolic process
yigZ, CTQ65112.1, yfkN_1, CTQ67790.1, coaE, dut, coaBC, tdk, gmk, CTQ78344.1, mltG, tmk, coaD -> Mixed, incl. Coenzyme A metabolic process, and dUTPase-like superfamily
yigZ, CTQ65112.1, yfkN_1, CTQ67790.1, tdk, tmk -> Mixed, incl. 2-deoxyribonucleotide metabolic process, and DNA synthesis
rluB, rsmD, smc, der, cmk, scpB, scpA_2 -> Mixed, incl. Chromosome partition, and Ferrous iron transport protein B
CTQ72110.1, CTQ72112.1, dapF, mtaB, rppH -> Mixed, incl. Methylthiotransferase, and NUDIX hydrolase
